FOXK2: predicted functional interactions
Reactome functional interaction network. Organism: Homo sapiens.

FOXK2 has a predicted functional interaction (classifier score) with ADNP (0.91), ARID4A (0.93), ARID4B (0.97), ASXL3 (0.92), ATOH1 (0.89), BPTF (0.93), BRD9 (0.89), BRMS1 (0.93), BRMS1L (0.93), CBX6 (0.89), CDX4 (0.90), CHD4 (0.93), CHEK2 (0.89), CIC (0.91), CRX (0.91), CUX1 (0.91), DMAP1 (0.89), ELF1 (0.97), EPC1 (0.92), FHL2 (0.91), FOXA3 (0.90), FOXB2 (0.90), FOXD1 (0.90), FOXD2 (0.90), FOXD3 (0.90), FOXD4 (0.90), FOXD4L1 (0.91), FOXD4L3 (0.91), FOXD4L4 (0.90), FOXD4L5 (0.90), FOXD4L6 (0.90), FOXE1 (0.97), FOXE3 (0.90), FOXI1 (0.90), FOXI2 (0.90), FOXI3 (0.90), FOXK1 (0.99), FOXL1 (0.90), FOXQ1 (0.90), GPS2 (0.88), HDAC1 (0.89), HDAC2 (0.93), HDAC3 (0.88), HIRA (0.91), HMGN5 (0.89), HOXB9 (0.91), HOXC13 (0.91), HOXD13 (0.91), IKZF1 (0.89), IKZF4 (0.91), ING1 (0.93), ING2 (0.96), ING5 (0.92), IRF2 (0.91), KANSL1 (0.89), KANSL2 (0.88), KANSL3 (0.88), KAT6A (0.89), KDM5A (0.94), KLF1 (0.92), KLF16 (0.97), KLF3 (0.96), KLF5 (0.90), KLF8 (0.96), KMT2B (0.91), L3MBTL3 (0.92), MACROH2A1 (0.89), MAX (0.88), MNT (0.88), MTA2 (0.89), MTA3 (0.89), NCOR1 (0.93), NCOR2 (0.96), NFATC1 (0.91), NFIX (0.91), NFYC (0.91), NHLH1 (0.91), NRF1 (0.94), PRDM10 (0.91), RBBP4 (0.89), RCOR1 (0.89), RFXANK (0.91), SAP130 (0.89), SAP18 (0.89), SAP30 (0.97), SAP30L (0.97), SATB2 (0.91), SIN3A (0.96), SIN3B (0.96), SMARCA1 (0.96), SMARCA5 (0.90), SOX2 (0.89), SRY (0.90), SUDS3 (0.92), TADA2B (0.90), TBL1X (0.88), TBL1XR1 (0.89), TBL1Y (0.93), TBP (0.91), TEAD1 (0.91), TEAD2 (0.91), TGIF2LX (0.91), THRAP3 (0.91), TP53BP1 (0.91), ZBTB10 (0.91), ZBTB3 (0.91), ZBTB39 (0.91), ZIC3 (0.90), ZNF222 (0.90), ZNF235 (0.88), ZNF467 (0.90).